Organism: Paraburkholderia graminis C4D1M. Proteins placed by automatic annotation (unreviewed entries).

Sub-pathway: GDP-L-fucose from GDP-alpha-D-mannose
Step 2 of 2: GDP-L-fucose synthase (EC 1.1.1.271). Genes: fcl (BgramDRAFT_1246, B1FW64)
  GDP-beta-L-fucose + NADP(+) = GDP-4-dehydro-alpha-D-rhamnose + NADPH + H(+) [RHEA:18885]

Pathway: GDP-L-fucose biosynthesis via de novo pathway (nucleotide-sugar biosynthesis) in Paraburkholderia graminis C4D1M.
